Pentose phosphate pathway in Haematobacter massiliensis

Class: Carbohydrate degradation. Proteins placed by automatic annotation (unreviewed entries).

Sub-pathway: D-ribose 5-phosphate from D-ribulose 5-phosphate (non-oxidative stage)
Step 1 of 1: ribose-5-phosphate isomerase (EC 5.3.1.6). Genes: rpiA (CN97_12405, A0A086Y7Y2)
  aldehydo-D-ribose 5-phosphate = D-ribulose 5-phosphate [RHEA:14657]

Sub-pathway: D-glyceraldehyde 3-phosphate and beta-D-fructose 6-phosphate from D-ribose 5-phosphate and D-xylulose 5-phosphate (non-oxidative stage)
Step 2 of 3: transaldolase (EC 2.2.1.2). Genes: tal (CN97_09485, A0A086YAF4)
  D-sedoheptulose 7-phosphate + D-glyceraldehyde 3-phosphate = D-erythrose 4-phosphate + beta-D-fructose 6-phosphate [RHEA:17053]

Sub-pathway: D-ribulose 5-phosphate from D-glucose 6-phosphate (oxidative stage)
Step 1 of 3: glucose-6-phosphate dehydrogenase (NADP(+)) (EC 1.1.1.49); glucose-6-phosphate dehydrogenase [NAD(P)(+)] (EC 1.1.1.363). Genes: zwf (CN97_07300, A0A086YD55)
  D-glucose 6-phosphate + NADP(+) = 6-phospho-D-glucono-1,5-lactone + NADPH + H(+) [RHEA:15841]
Step 2 of 3: 6-phosphogluconolactonase (EC 3.1.1.31). Genes: CN97_07295 (A0A086YD54)
  6-phospho-D-glucono-1,5-lactone + H2O = 6-phospho-D-gluconate + H(+) [RHEA:12556]
